EMBL GEMs Paracoccus chinensis CGMCC 1 7655: Murein Recycling
Organism: Paracoccus chinensis CGMCC 1 7655
25 reactions and 14 genes.
The model file names no subsystems; reactions are grouped by the subsystem or pathway that their identifiers have in BiGG, VMH, KEGG or MetaCyc, so a group may be only a fragment of its pathway.

1. Murein D,D-endopeptidase (murein5px4p) (periplasm)
   H2O + Two disacharide linked murein units, pentapeptide crosslinked tetrapeptide (A2pm->D-ala) (middle of chain) => Two linked disacharide pentapeptide and tetrapeptide murein units (uncrosslinked, middle of chain)  (periplasm)
   Genes: WP_090751764.1 or WP_090753599.1

2. Murein D,D-endopeptidase (murein4px4px4p) (periplasm)
   H2O + Three disacharide linked murein units (tetrapeptide crosslinked tetrapeptide (A2pm->D-ala) & tetrapeptide corsslinked tetrapeptide (A2pm->D-ala)) (middle of chain) => Three disacharide linked murein units (tetrapeptide crosslinked tetrapeptide (A2pm->D-ala), one uncrosslinked tetrapaptide) (middle of chain)  (periplasm)
   Genes: WP_090751764.1 or WP_090753599.1

3. Murein lytic transglycosylase (murein4px4p4p) (periplasm)
   Three disacharide linked murein units (tetrapeptide crosslinked tetrapeptide (A2pm->D-ala), one uncrosslinked tetrapaptide) (middle of chain) => N-Acetyl-D-glucosamine(anhydrous)N-Acetylmuramyl-tetrapeptide + Two disacharide linked murein units, tetrapeptide corsslinked tetrapeptide (A2pm->D-ala) (middle of chain)  (periplasm)
   Genes: WP_090755196.1 or WP_090755788.1

4. GlcNAc-anhMurNAc tetrapeptide transport in via proton symport (periplasm)
   N-Acetyl-D-glucosamine(anhydrous)N-Acetylmuramyl-tetrapeptide [periplasm] + H+ [periplasm] => N-Acetyl-D-glucosamine(anhydrous)N-Acetylmuramyl-tetrapeptide [cytosol] + H+ [cytosol]

5. N-Acetyl-D-glucosamine(anhydrous)N-Acetylmuramyl-tetrapeptide amidase
   N-Acetyl-D-glucosamine(anhydrous)N-Acetylmuramyl-tetrapeptide + H2O => L-alanine-D-glutamate-meso-2,6-diaminoheptanedioate-D-alanine + N-Acetyl-D-glucosamine(anhydrous)N-Acetylmuramic acid  (cytosol)
   Genes: WP_090754230.1 or WP_090756265.1

6. Tetrapeptide L,D-carboxypeptidase
   L-alanine-D-glutamate-meso-2,6-diaminoheptanedioate-D-alanine + H2O => L-alanine-D-glutamate-meso-2,6-diaminoheptanedioate + D-Alanine  (cytosol)

7. UDP-N-acetylmuramate:L-alanyl-gamma-D-glutamyl-meso-diaminopimelate ligase
   L-alanine-D-glutamate-meso-2,6-diaminoheptanedioate + ATP + UDP-N-acetylmuramate => ADP + H+ + Phosphate + UDP-N-acetylmuramoyl-L-alanyl-D-gamma-glutamyl-meso-2,6-diaminopimelate  (cytosol)

8. N-Acetyl-D-glucosamine(anhydrous)N-Acetylmuramyl beta -1,4-N-acetylglucosaminidase
   N-Acetyl-D-glucosamine(anhydrous)N-Acetylmuramic acid + H2O => N-Acetyl-D-glucosamine + 1,6-anhydrous-N-Acetylmuramate  (cytosol)
   Genes: WP_090753520.1

9. N-acetylglucosamine kinase, EC 2.7.1.59
   N-Acetyl-D-glucosamine + ATP => N-Acetyl-D-glucosamine 6-phosphate + ADP + H+  (cytosol)
   Genes: WP_090756515.1

10. 1,6-anhydrous-N-Acetylmuramate kinase
   1,6-anhydrous-N-Acetylmuramate + ATP + H2O => N-acetylmuramate 6-phosphate + ADP + H+  (cytosol)
   Genes: WP_090752961.1

11. N-Acetyl-D-glucosamine(anhydrous)N-Acetylmuramyl-tetrapeptide L,D-carboxypeptidase
   N-Acetyl-D-glucosamine(anhydrous)N-Acetylmuramyl-tetrapeptide + H2O => D-Alanine + N-Acetyl-D-glucosamine(anhydrous)N-Acetylmuramyl-tripeptide  (cytosol)

12. N-Acetyl-D-glucosamine(anhydrous)N-Acetylmuramyl-tripeptide amidase
   N-Acetyl-D-glucosamine(anhydrous)N-Acetylmuramyl-tripeptide + H2O => L-alanine-D-glutamate-meso-2,6-diaminoheptanedioate + N-Acetyl-D-glucosamine(anhydrous)N-Acetylmuramic acid  (cytosol)
   Genes: WP_090754230.1 or WP_090756265.1

13. N-Acetyl-D-glucosamine(anhydrous)N-Acetylmuramyl-tripeptide beta -1,4-N-acetylglucosaminidase
   N-Acetyl-D-glucosamine(anhydrous)N-Acetylmuramyl-tripeptide + H2O => N-Acetyl-D-glucosamine + 1,6-anhydrous-N-Acetylmuramyl-tripeptide  (cytosol)
   Genes: WP_090753520.1

14. Anhydrous-N-Acetylmuramyl-tripeptide amidase
   1,6-anhydrous-N-Acetylmuramyl-tripeptide + H2O => L-alanine-D-glutamate-meso-2,6-diaminoheptanedioate + 1,6-anhydrous-N-Acetylmuramate  (cytosol)
   Genes: WP_090754230.1 or WP_090756265.1

15. N-Acetyl-D-glucosamine(anhydrous)N-Acetylmuramyl-tetrapeptide beta -1,4-N-acetylglucosaminidase
   N-Acetyl-D-glucosamine(anhydrous)N-Acetylmuramyl-tetrapeptide + H2O => N-Acetyl-D-glucosamine + 1,6-anhydrous-N-Acetylmuramyl-tetrapeptide  (cytosol)
   Genes: WP_090753520.1

16. Anhydrous-N-Acetylmuramyl-tetrapeptide amidase
   1,6-anhydrous-N-Acetylmuramyl-tetrapeptide + H2O => L-alanine-D-glutamate-meso-2,6-diaminoheptanedioate-D-alanine + 1,6-anhydrous-N-Acetylmuramate  (cytosol)
   Genes: WP_090754230.1 or WP_090756265.1

17. Murein D,D-endopeptidase (murein4px4p) (periplasm)
   H2O + Two disacharide linked murein units, tetrapeptide corsslinked tetrapeptide (A2pm->D-ala) (middle of chain) => Two linked disacharide tetrapeptide murein units (uncrosslinked, middle of chain)  (periplasm)
   Genes: WP_090751764.1 or WP_090753599.1

18. Murein lytic transglycosylase (murein4p4p) (periplasm)
   Two linked disacharide tetrapeptide murein units (uncrosslinked, middle of chain) => 2 N-Acetyl-D-glucosamine(anhydrous)N-Acetylmuramyl-tetrapeptide  (periplasm)
   Genes: WP_090755196.1 or WP_090755788.1

19. Murein L,D-endopeptidase (murein3px3p) (periplasm)
   H2O + Two disacharide linked murein units, tripeptide crosslinked tripeptide (A2pm->A2pm) (middle of chain) => Two linked disacharide tripeptide murein units (uncrosslinked, middle of chain)  (periplasm)
   Genes: WP_090752334.1 or WP_090753849.1 or WP_090756617.1 or WP_090757027.1

20. Murein lytic transglycosylase (murein3p3p) (periplasm)
   Two linked disacharide tripeptide murein units (uncrosslinked, middle of chain) => 2 N-Acetyl-D-glucosamine(anhydrous)N-Acetylmuramyl-tripeptide  (periplasm)
   Genes: WP_090755196.1 or WP_090755788.1

21. N-Acetyl-D-glucosamine(anhydrous)N-Acetylmuramyl-tripeptide amidase (periplasm)
   N-Acetyl-D-glucosamine(anhydrous)N-Acetylmuramyl-tripeptide + H2O => L-alanine-D-glutamate-meso-2,6-diaminoheptanedioate + N-Acetyl-D-glucosamine(anhydrous)N-Acetylmuramic acid  (periplasm)
   Genes: WP_090752941.1 or WP_090756265.1

22. Tripeptide (LalaDgluMdap) transport via ABC system (periplasm)
   ATP [cytosol] + H2O [cytosol] + L-alanine-D-glutamate-meso-2,6-diaminoheptanedioate [periplasm] => L-alanine-D-glutamate-meso-2,6-diaminoheptanedioate [cytosol] + ADP [cytosol] + H+ [cytosol] + Phosphate [cytosol]

23. GlcNAc-anhMurNAc tripeptide transport in via proton symport (periplasm)
   N-Acetyl-D-glucosamine(anhydrous)N-Acetylmuramyl-tripeptide [periplasm] + H+ [periplasm] => N-Acetyl-D-glucosamine(anhydrous)N-Acetylmuramyl-tripeptide [cytosol] + H+ [cytosol]

24. Murein L,D-endopeptidase (murein5px3p) (periplasm)
   H2O + Two disacharide linked murein units, pentapeptide corsslinked tripeptide (A2pm->A2pm) (middle of chain) => Two linked disacharide pentapeptide and tripeptide murein units (uncrosslinked, middle of chain)  (periplasm)
   Genes: WP_090752334.1 or WP_090753849.1 or WP_090756617.1 or WP_090757027.1

25. Murein lytic transglycosylase (murein4p3p) (periplasm)
   Two linked disacharide tetrapeptide and tripeptide murein units (uncrosslinked, middle of chain) => N-Acetyl-D-glucosamine(anhydrous)N-Acetylmuramyl-tripeptide + N-Acetyl-D-glucosamine(anhydrous)N-Acetylmuramyl-tetrapeptide  (periplasm)
   Genes: WP_090755196.1 or WP_090755788.1